Pyridoxal 5'-phosphate biosynthesis in Clostridium kluyveri DSM 555

Class: Cofactor biosynthesis. Proteins placed by automatic annotation (unreviewed entries).

Member: pyridoxal 5'-phosphate synthase (glutamine hydrolyzing) (EC 4.3.3.6). Genes: pdxS (CKL_2415, A5MZY1)
  aldehydo-D-ribose 5-phosphate + D-glyceraldehyde 3-phosphate + L-glutamine = pyridoxal 5'-phosphate + L-glutamate + phosphate + 3 H2O + H(+) [RHEA:31507]
